Chromatin organisation > chromatin structure > structure modulation > regulatory factor (DEK)
Schrenkiella parvula, MapMan bin assignment (PLAZA 5.0)

Identifier: 12.1.4.1
Parent bin: Chromatin organisation > chromatin structure > structure modulation

Genes assigned to this bin (4):
- Sp5g13310
- Sp7g24590
- Sp2g26640
- Sp6g17570
